# RNA processing > organelle machinery > pre-RNA splicing > plastidial RNA splicing > splicing factor (mTERF4)

Organism: Beta vulgaris subsp. vulgaris
Source: MapMan bin assignment (MapMan store resource 534)

Genes assigned to this bin (1):
- bv4_076170_escy

Identifier: 16.6.1.1.11
Parent bin: RNA processing > organelle machinery > pre-RNA splicing > plastidial RNA splicing
